A KEGG organism pathway
Organism: Streptomyces genisteinicus (Prokaryotes > Bacteria > Actinomycetota > Streptomyces)
Derived from the reference map by orthology, which does not show that the pathway is active here.

## Reaction sequence 1 (genes listed for only part of it)
(1) L-Lysine => 5-Aminopentanamide. L-Lysine + Oxygen <=> 5-Aminopentanamide + CO2 + H2O (R00449, EC 1.13.12.2). Catalysed by lysine 2-monooxygenase: IAG43_04625.
(2) 5-Aminopentanamide => 5-Aminopentanoate. 5-Aminopentanamide + H2O <=> 5-Aminopentanoate + Ammonia (R02273, EC 3.5.1.30). Catalysed by 5-aminopentanamidase: IAG43_04630.
(3) 5-Aminopentanoate <=> 5-Oxopentanoate. 5-Aminopentanoate + 2-Oxoglutarate <=> 5-Oxopentanoate + L-Glutamate (R02274, EC 2.6.1.48). Catalysed by 4-aminobutyrate aminotransferase / (S)-3-amino-2-methylpropionate transaminase / 5-aminovalerate transaminase: gabT (IAG43_23400).
(4) 5-Oxopentanoate <=> Glutarate. 5-Oxopentanoate + NAD+ + H2O <=> Glutarate + NADH + H+ (R02401, EC 1.2.1.20). Catalysed by succinate-semialdehyde dehydrogenase / glutarate-semialdehyde dehydrogenase: IAG43_19120, IAG43_02720.
(5) Glutarate + 2-Oxoglutarate => (S)-2-Hydroxyglutarate + Succinate. Reaction R12216. No gene is listed for this step.
(6) (S)-2-Hydroxyglutarate => 2-Oxoglutarate. (S)-2-Hydroxyglutarate + Quinone <=> 2-Oxoglutarate + Hydroquinone (R12217, EC 1.1.5.13). Catalysed by (S)-2-hydroxyglutarate dehydrogenase: lhgO (IAG43_14740).
(7) From the product of step 4: Glutarate => Glutaryl-CoA. Reaction R13035. No gene is listed for this step.
(8) Glutaryl-CoA => Crotonoyl-CoA. Glutaryl-CoA + Electron-transferring flavoprotein <=> Crotonoyl-CoA + Reduced electron-transferring flavoprotein + CO2 (R02488, EC 1.3.8.6). Catalysed by glutaryl-CoA dehydrogenase: IAG43_06225.
(9) Crotonoyl-CoA => (S)-3-Hydroxybutanoyl-CoA. (S)-3-Hydroxybutanoyl-CoA <=> Crotonoyl-CoA + H2O (R03026, EC 4.2.1.17). Catalysed by enoyl-CoA hydratase: IAG43_13465, IAG43_02305; 3-hydroxyacyl-CoA dehydrogenase / enoyl-CoA hydratase / 3-hydroxybutyryl-CoA epimerase: IAG43_28225, IAG43_29180.
(10) (S)-3-Hydroxybutanoyl-CoA <=> Acetoacetyl-CoA. (S)-3-Hydroxybutanoyl-CoA + NAD+ <=> Acetoacetyl-CoA + NADH + H+ (R01975, EC 1.1.1.35). Catalysed by 3-hydroxyacyl-CoA dehydrogenase / enoyl-CoA hydratase / 3-hydroxybutyryl-CoA epimerase: IAG43_28225, IAG43_29180.
(11) Acetoacetyl-CoA => Acetyl-CoA. 2 Acetyl-CoA <=> CoA + Acetoacetyl-CoA (R00238, EC 2.3.1.9). Catalysed by acetyl-CoA C-acetyltransferase: IAG43_12455, IAG43_18235, IAG43_22035, IAG43_28220, IAG43_29175.

## Further reactions
- L-Lysine <=> D-Lysine (R00460, EC 5.1.1.10). Catalysed by amino-acid racemase: IAG43_28960.
- Enzyme N6-(dihydrolipoyl)lysine => Enzyme N6-(lipoyl)lysine. Enzyme N6-(dihydrolipoyl)lysine + NAD+ <=> Enzyme N6-(lipoyl)lysine + NADH + H+ (R07618, EC 1.8.1.4). Catalysed by dihydrolipoyl dehydrogenase: lpdA (IAG43_08360).
- Cadaverine => 5-Aminopentanal. Cadaverine + 2-Oxoglutarate <=> 5-Aminopentanal + L-Glutamate (R12214, EC 2.6.1.82). Catalysed by putrescine aminotransferase: IAG43_25665.
- L-Lysine => N6-(L-1,3-Dicarboxypropyl)-L-lysine. N6-(L-1,3-Dicarboxypropyl)-L-lysine + NAD+ + H2O <=> L-Lysine + 2-Oxoglutarate + NADH + H+ (R00715, EC 1.5.1.7). Catalysed by saccharopine dehydrogenase (NAD+, L-lysine forming): IAG43_31770.
- 4-Trimethylammoniobutanal => 4-Trimethylammoniobutanoate. 4-Trimethylammoniobutanal + NAD+ + H2O <=> 4-Trimethylammoniobutanoate + NADH + H+ (R03283, EC 1.2.1.3). Catalysed by aldehyde dehydrogenase (NAD+): IAG43_17465, IAG43_19815, IAG43_05995.

The pathway described above: Lysine degradation - Streptomyces genisteinicus
KEGG pathway sgj00310
Class: Metabolism > Amino acid metabolism
